2-oxosuberate biosynthesis in Methanobacterium formicicum DSM 3637

Class: Organic acid metabolism. Proteins placed by automatic annotation (unreviewed entries).

Member: methanogen homoaconitase (EC 4.2.1.114). Genes: hacB (A994_11752, K2R116)
  (2R)-homocitrate = (2R,3S)-homoisocitrate [RHEA:32303]
